Peptidoglycan biosynthesis in Sphingobacterium puteale

Class: Cell wall biogenesis. Proteins placed by automatic annotation (unreviewed entries).

Member: D-alanine--D-alanine ligase (EC 6.3.2.4). Genes: ddl (D7322_18945, A0A420VUF7)
  2 D-alanine + ATP = D-alanyl-D-alanine + ADP + phosphate + H(+) [RHEA:11224]
Member: UDP-N-acetylmuramate dehydrogenase (EC 1.3.1.98). Genes: murB (D7322_10760, A0A420VZV4)
  UDP-N-acetyl-alpha-D-muramate + NADP(+) = UDP-N-acetyl-3-O-(1-carboxyvinyl)-alpha-D-glucosamine + NADPH + H(+) [RHEA:12248]
Member: glutamate racemase (EC 5.1.1.3). Genes: murI (D7322_03940, A0A420W379)
  L-glutamate = D-glutamate [RHEA:12813]
Member: UDP-N-acetylmuramoyl-L-alanine--D-glutamate ligase (EC 6.3.2.9). Genes: murD (D7322_19075, A0A420VUG0)
  UDP-N-acetyl-alpha-D-muramoyl-L-alanine + D-glutamate + ATP = UDP-N-acetyl-alpha-D-muramoyl-L-alanyl-D-glutamate + ADP + phosphate + H(+) [RHEA:16429]
Member: UDP-N-acetylglucosamine 1-carboxyvinyltransferase (EC 2.5.1.7). Genes: murA (D7322_22390, A0A420VSH3)
  phosphoenolpyruvate + UDP-N-acetyl-alpha-D-glucosamine = UDP-N-acetyl-3-O-(1-carboxyvinyl)-alpha-D-glucosamine + phosphate [RHEA:18681]
Member: UDP-N-acetylmuramate--L-alanine ligase (EC 6.3.2.8). Genes: murC (D7322_19060, A0A420VUX3)
  UDP-N-acetyl-alpha-D-muramate + L-alanine + ATP = UDP-N-acetyl-alpha-D-muramoyl-L-alanine + ADP + phosphate + H(+) [RHEA:23372]
Member: UDP-N-acetylmuramoyl-L-alanyl-D-glutamate--2,6-diaminopimelate ligase (EC 6.3.2.13). Genes: murE (D7322_19085, A0A420VUC4)
  UDP-N-acetyl-alpha-D-muramoyl-L-alanyl-D-glutamate + meso-2,6-diaminopimelate + ATP = UDP-N-acetyl-alpha-D-muramoyl-L-alanyl-gamma-D-glutamyl-meso-2,6-diaminopimelate + ADP + phosphate + H(+) [RHEA:23676]
Member: peptidoglycan glycosyltransferase (EC 2.4.99.28). Genes: mtgA (D7322_17285, A0A420VV59)
  [GlcNAc-(1->4)-Mur2Ac(oyl-L-Ala-gamma-D-Glu-L-Lys-D-Ala-D-Ala)](n)-di-trans,octa-cis-undecaprenyl diphosphate + beta-D-GlcNAc-(1->4)-Mur2Ac(oyl-L-Ala-gamma-D-Glu-L-Lys-D-Ala-D-Ala)-di-trans,octa-cis-undecaprenyl diphosphate = [GlcNAc-(1->4)-Mur2Ac(oyl-L-Ala-gamma-D-Glu-L-Lys-D-Ala-D-Ala)](n+1)-di-trans,octa-cis-undecaprenyl diphosphate + di-trans,octa-cis-undecaprenyl diphosphate + H(+) [RHEA:23708]
Member: UDP-N-acetylmuramoyl-tripeptide--D-alanyl-D-alanine ligase (EC 6.3.2.10). Genes: murF (D7322_02730, A0A420W4X4)
  D-alanyl-D-alanine + UDP-N-acetyl-alpha-D-muramoyl-L-alanyl-gamma-D-glutamyl-meso-2,6-diaminopimelate + ATP = UDP-N-acetyl-alpha-D-muramoyl-L-alanyl-gamma-D-glutamyl-meso-2,6-diaminopimeloyl-D-alanyl-D-alanine + ADP + phosphate + H(+) [RHEA:28374]
Member: phospho-N-acetylmuramoyl-pentapeptide-transferase (EC 2.7.8.13). Genes: mraY (D7322_19080, A0A420VUN4)
  UDP-N-acetyl-alpha-D-muramoyl-L-alanyl-gamma-D-glutamyl-meso-2,6-diaminopimeloyl-D-alanyl-D-alanine + di-trans,octa-cis-undecaprenyl phosphate = di-trans,octa-cis-undecaprenyl diphospho-N-acetyl-alpha-D-muramoyl-L-alanyl-D-glutamyl-meso-2,6-diaminopimeloyl-D-alanyl-D-alanine + UMP [RHEA:28386]
Member: undecaprenyldiphospho-muramoylpentapeptide beta-N-acetylglucosaminyltransferase (EC 2.4.1.227). Genes: murG (D7322_19065, A0A420VUH5)
  di-trans,octa-cis-undecaprenyl diphospho-N-acetyl-alpha-D-muramoyl-L-alanyl-D-glutamyl-meso-2,6-diaminopimeloyl-D-alanyl-D-alanine + UDP-N-acetyl-alpha-D-glucosamine = di-trans,octa-cis-undecaprenyl diphospho-[N-acetyl-alpha-D-glucosaminyl-(1->4)]-N-acetyl-alpha-D-muramoyl-L-alanyl-D-glutamyl-meso-2,6-diaminopimeloyl-D-alanyl-D-alanine + UDP + H(+) [RHEA:31227]
Other members. Genes: D7322_27570 (A0A420VPY1), D7322_12625 (A0A420VXN9), D7322_08195 (A0A420W0G9), D7322_08200 (A0A420W0H7), D7322_05170 (A0A420W2P3)
